D-alanine biosynthesis in Pseudoalteromonas piscicida

Class: Amino-acid biosynthesis. Proteins placed by automatic annotation (unreviewed entries).

Sub-pathway: D-alanine from L-alanine
Step 1 of 1: alanine racemase (EC 5.1.1.1). Genes: alr (CEX98_01550, A0A2A5JVR1)
  L-alanine = D-alanine [RHEA:20249]
